Other in Saccharomyces cerevisiae S288C
Subsystem of iAZ900 (YeastsModels), a genome-scale metabolic model of Saccharomyces cerevisiae S288C. It holds 10 reactions and 11 genes.

reaction | equation | compartment | EC | gene rule | PMID
23CAPPD: ADP ribose 2 3 cyclic phosphodiesterase | 2 3 Cyclic AMP + H + H2O => Adenosine 2 phosphate | cytosol | - | CPD1 | -
2DOXG6PP: 2 deoxyglucose 6 phosphatase | 2 Deoxy D glucose 6 phosphate + H2O => 2 Deoxy D glucose + Phosphate | cytosol | 3.1.3.68 | DOG1 or DOG2 | -
ACON3MT: trans aconitate 3 methyltransferase | trans Aconitate + S Adenosyl L methionine => E 3 carboxyl 2 pentenedioate 5 methyl ester + S Adenosyl L homocysteine | cytosol | 2.1.1.145 | TMT1 | -
HCO3E: HCO3 equilibration reaction | CO2 + H2O <=> H + Bicarbonate | cytosol | 4.2.1.1 | - | -
HCO3Em: HCO3 equilibration reaction | CO2 + H2O <=> H + Bicarbonate | mitochondria | 4.2.1.1 | - | -
HCO3En: HCO3 equilibrium reaction nuclear | CO2 + H2O <=> H + Bicarbonate | nucleus | 4.2.1.1 | - | -
THIORDXi: hydrogen peroxide reductase thioredoxin | Hydrogen peroxide + Reduced thioredoxin => 2 H2O + Oxidized thioredoxin | cytosol | 1.11.1.15, 1.11.1.16 | (TRX1 and TSA2) or (TRX2 and TSA2) | -
THIORDXm: hydrogen peroxide reductase thioredoxin mitochondrial | Hydrogen peroxide + Reduced thioredoxin <=> 2 H2O + Oxidized thioredoxin | mitochondria | 1.11.1.15, 1.11.1.16 | PRX1 and TRX3 | -
THIORDXni: Thioredoxin nuclear irreversible | Hydrogen peroxide + Reduced thioredoxin => 2 H2O + Oxidized thioredoxin | nucleus | 1.11.1.15, 1.11.1.16 | (DOT5 and TRX1) or (DOT5 and TRX2) | -
THIORDXp: hydrogen peroxide reductase thioredoxin peroxisomal | Hydrogen peroxide + Reduced thioredoxin <=> 2 H2O + Oxidized thioredoxin | peroxisome | 1.11.1.15, 1.11.1.16 | (AHP1 and TRX1) or (AHP1 and TRX2) | -

Genes: CPD1, DOG1, DOG2, TMT1, TRX1, TSA2, TRX2, PRX1, TRX3, DOT5, AHP1